EMBL GEMs Lactobacillus ghanensis DSM 18630: Butanoate metabolism
Organism: Lactobacillus ghanensis DSM 18630
6 reactions and 4 genes.
The model file names no subsystems; reactions are grouped by the subsystem or pathway that their identifiers have in BiGG, VMH, KEGG or MetaCyc, so a group may be only a fragment of its pathway.

1. R R  butanediol dehydrogenase (BTDD_RR), EC 1.1.1.4
   Nicotinamide adenine dinucleotide + R R 2 3 Butanediol <=> H+ + Nicotinamide adenine dinucleotide - reduced + R Acetoin  (cytosol)
   Genes: FC89_RS06545 [WP_057871748_1]

2. Acetoin dehydrogenase (ACTD), EC 1.1.1.303
   Nicotinamide adenine dinucleotide + R Acetoin => H+ + Nicotinamide adenine dinucleotide - reduced + Diacetyl  (cytosol)
   Genes: FC89_RS12045 [WP_057872779_1]

3. Acetoin dehydrogenase (ACTDa)
   Nicotinamide adenine dinucleotide phosphate + R Acetoin => H+ + Nicotinamide adenine dinucleotide phosphate - reduced + Diacetyl  (cytosol)
   Genes: FC89_RS12045 [WP_057872779_1]

4. Butyrate kinase (BUTKr), EC 2.7.2.7
   ATP + Butyrate (n-C4:0) => ADP + Butanoyl phosphate  (cytosol)
   Genes: FC89_RS12015 [WP_057872773_1]

5. Phosphate butyryltransferase (PBUTT), EC 2.3.1.19
   Butanoyl-CoA + Phosphate <=> Coenzyme A + Butanoyl phosphate  (cytosol)
   Genes: pta [WP_057871441_1]

6. HCO3 equilibration reaction (HCO3E), EC 4.2.1.1
   CO2 + H2O <=> H+ + Bicarbonate  (cytosol)
   Genes: none (spontaneous)